Pyrimidine salvage in Jeotgalicoccus saudimassiliensis 13MG44

Genome GCF_000756715.1 (Bacilli); 10 of 11 orthologous groups present.

- Cdd, Cytidine deaminase (COG0295; EC 3.5.4.5): RZ44_RS03635 (WP_035808602.1, 135 aa), RZ44_RS05195 (WP_035811581.1, 125 aa)
- SsnA, Cytosine deaminase (COG0402; EC 3.5.4.1): RZ44_RS00760 (WP_035807471.1, 415 aa), RZ44_RS08250 (WP_035810285.1, 420 aa)
- Upp, Uracil phosphoribosyltransferase (COG0035; EC 2.4.2.9): RZ44_RS09735 (WP_035810861.1, 209 aa)
- PyrR, Uracil phosphoribosyltransferase (COG2065; EC 2.4.2.9): RZ44_RS02280 (WP_035808020.1, 173 aa)
- Udk, Uridine kinase (COG0572; EC 2.7.1.48): RZ44_RS03475 (WP_035808539.1, 206 aa)
- DeoA, Thymidine phosphorylase (COG0213; EC 2.4.2.4): RZ44_RS06230 (WP_035809584.1, 433 aa)
- NrdB, Ribonucleotide reductase beta subunit (COG0208; EC 1.17.4.1): RZ44_RS00820 (WP_035807484.1, 322 aa)
- NrdA, Ribonucleotide reductase alpha subunit (COG0209; EC 1.17.4.1): RZ44_RS00815 (WP_035807482.1, 701 aa)
- Tdk, Thymidine kinase (COG1435; EC 2.7.1.21): RZ44_RS07155 (WP_035809899.1, 190 aa)
- URH1, Pyrimidine-specific ribonucleoside hydrolase (COG1957; EC 3.2.2.8): RZ44_RS00555 (WP_035807417.1, 314 aa), RZ44_RS10115 (WP_035811012.1, 311 aa), RZ44_RS10120 (WP_035811014.1, 312 aa)
Not found in this genome: Udp (COG2820)
